L-methionine biosynthesis via salvage pathway in Romboutsia lituseburensis DSM 797

Class: Amino-acid biosynthesis. Proteins placed by automatic annotation (unreviewed entries).

Other members. Genes: SAMN04515677_104431 (A0A1G9PMR1), SAMN04515677_105154 (A0A1G9QDI9)
